L-threonine biosynthesis in Geodermatophilus obscurus

Class: Amino-acid biosynthesis. Proteins placed by automatic annotation (unreviewed entries).

Sub-pathway: L-threonine from L-aspartate
Step 1 of 5: aspartate kinase (EC 2.7.2.4). Genes: SAMN05660359_01494 (A0A1I5EJH9)
  L-aspartate + ATP = 4-phospho-L-aspartate + ADP [RHEA:23776]
Step 2 of 5: aspartate-semialdehyde dehydrogenase (EC 1.2.1.11). Genes: asd (SAMN05660359_01495, A0A1I5EJ66)
  L-aspartate 4-semialdehyde + phosphate + NADP(+) = 4-phospho-L-aspartate + NADPH + H(+) [RHEA:24284]
Step 3 of 5: homoserine dehydrogenase (EC 1.1.1.3). Genes: SAMN05660359_03075 (A0A1I5GS17)
  L-homoserine + NAD(+) = L-aspartate 4-semialdehyde + NADH + H(+) [RHEA:15757]
  L-homoserine + NADP(+) = L-aspartate 4-semialdehyde + NADPH + H(+) [RHEA:15761]
Step 4 of 5: homoserine kinase (EC 2.7.1.39). Genes: thrB (SAMN05660359_03073, A0A1I5GRU7)
  L-homoserine + ATP = O-phospho-L-homoserine + ADP + H(+) [RHEA:13985]
Step 5 of 5: threonine synthase (EC 4.2.3.1). Genes: SAMN05660359_03074 (A0A1I5GRG9)
  O-phospho-L-homoserine + H2O = L-threonine + phosphate [RHEA:10840]
